AMP biosynthesis via salvage pathway in Sanguibacter gelidistatuariae

Class: Purine metabolism. Proteins placed by automatic annotation (unreviewed entries).

Sub-pathway: AMP from ADP
Step 1 of 1: adenylate kinase (EC 2.7.4.3). Genes: adk (SAMN05216410_1566, A0A1G6KDC8)
  AMP + ATP = 2 ADP [RHEA:12973]

Sub-pathway: AMP from adenine
Step 1 of 1: adenine phosphoribosyltransferase (EC 2.4.2.7). Genes: apt (SAMN05216410_1424, A0A1G6JV86)
  AMP + diphosphate = 5-phospho-alpha-D-ribose 1-diphosphate + adenine [RHEA:16609]
